# Protein homeostasis > ubiquitin-proteasome system > ubiquitin-fold protein deconjugation > ubiquitin deconjugation > UBP deubiquitinase activities > deubiquitinase (UBP27)

Organism: Physcomitrium patens
Source: MapMan bin assignment (MapMan store resource 542)

Genes assigned to this bin (1):
- pp3c18_18540v3.1

Identifier: 19.2.3.1.1.12
Parent bin: Protein homeostasis > ubiquitin-proteasome system > ubiquitin-fold protein deconjugation > ubiquitin deconjugation > UBP deubiquitinase activities
